S-adenosyl-L-methionine biosynthesis in Gordonia mangrovi

Class: Amino-acid biosynthesis. Proteins placed by automatic annotation (unreviewed entries).

Sub-pathway: S-adenosyl-L-methionine from L-methionine
Step 1 of 1: methionine adenosyltransferase (EC 2.5.1.6). Genes: metK (GIY30_12875, A0A6L7GQS1)
  L-methionine + ATP + H2O = S-adenosyl-L-methionine + phosphate + diphosphate [RHEA:21080]
